Organism: Streptomyces scopuliridis RB72. Proteins placed by automatic annotation (unreviewed entries).

Sub-pathway: L-glutamate 5-semialdehyde from L-glutamate
Step 1 of 2: glutamate 5-kinase (EC 2.7.2.11). Genes: proB (Y717_16885, A0A2T7T0B4)
  L-glutamate + ATP = L-glutamyl 5-phosphate + ADP [RHEA:14877]
Step 2 of 2: glutamate-5-semialdehyde dehydrogenase (EC 1.2.1.41). Genes: proA (Y717_16895, A0A2T7T070)
  L-glutamate 5-semialdehyde + phosphate + NADP(+) = L-glutamyl 5-phosphate + NADPH + H(+) [RHEA:19541]

Sub-pathway: L-proline from L-glutamate 5-semialdehyde
Step 1 of 1: pyrroline-5-carboxylate reductase (EC 1.5.1.2). Genes: proC (Y717_17185, A0A2T7TEJ8)
  L-proline + NADP(+) = (S)-1-pyrroline-5-carboxylate + NADPH + 2 H(+) [RHEA:14109]
  L-proline + NAD(+) = (S)-1-pyrroline-5-carboxylate + NADH + 2 H(+) [RHEA:14105]

Not placed at a step:
Other members. Genes: Y717_11895 (A0A2T7SNF3)

Pathway: L-proline biosynthesis (amino-acid biosynthesis) in Streptomyces scopuliridis RB72.
